Pathway: Pyrimidine metabolism - Gracilibacillus salinarum
KEGG pathway gsm00240
Organism: Gracilibacillus salinarum (Prokaryotes > Bacteria > Bacilli > Gracilibacillus)
Projected from a reference pathway through KEGG orthologs, so not all of it need apply to this organism.
Class: Metabolism > Nucleotide metabolism

Pyrimidine ribonucleotide biosynthesis, UMP => UDP/UTP,CDP/CTP (module M00052, complete in this genome)
1. UMP <=> UDP. ATP + UMP <=> ADP + UDP (R00158, EC 2.7.4.22). Catalysed by uridylate kinase: pyrH (MUN87_01480).
2. UDP <=> UTP. ATP + UDP <=> ADP + UTP (R00156, EC 2.7.4.6). Catalysed by nucleoside-diphosphate kinase: ndk (MUN87_02940).
3. UTP => CTP. ATP + UTP + Ammonia <=> ADP + Orthophosphate + CTP (R00571, EC 6.3.4.2). Catalysed by CTP synthase: MUN87_09545. Alternatively: ATP + UTP + L-Glutamine + H2O <=> ADP + Orthophosphate + CTP + L-Glutamate (R00573, EC 6.3.4.2). Catalysed by CTP synthase: MUN87_09545.
4. CTP <=> CDP. ATP + CDP <=> ADP + CTP (R00570, EC 2.7.4.6). Catalysed by nucleoside-diphosphate kinase: ndk.

Deoxyribonucleotide biosynthesis, ADP/GDP/CDP/UDP => dATP/dGTP/dCTP/dUTP (module M00053, complete in this genome)
1. ADP => dADP. dADP + Thioredoxin disulfide + H2O <=> Thioredoxin + ADP (R02017, EC 1.17.4.1). Catalysed by ribonucleoside-diphosphate reductase alpha chain: MUN87_20385; ribonucleoside-diphosphate reductase beta chain: MUN87_20380.
2. dADP => dATP. ATP + dADP <=> ADP + dATP (R01137, EC 2.7.4.6). Catalysed by nucleoside-diphosphate kinase: ndk.
3. New starting compound: GDP => dGDP. dGDP + Thioredoxin disulfide + H2O <=> GDP + Thioredoxin (R02019, EC 1.17.4.1). Catalysed by ribonucleoside-diphosphate reductase alpha chain: MUN87_20385; ribonucleoside-diphosphate reductase beta chain: MUN87_20380.
4. dGDP => dGTP. ATP + dGDP <=> ADP + dGTP (R01857, EC 2.7.4.6). Catalysed by nucleoside-diphosphate kinase: ndk.
5. New starting compound: CDP => dCDP. dCDP + Thioredoxin disulfide + H2O <=> Thioredoxin + CDP (R02024, EC 1.17.4.1). Catalysed by ribonucleoside-diphosphate reductase alpha chain: MUN87_20385; ribonucleoside-diphosphate reductase beta chain: MUN87_20380.
6. dCDP <=> dCTP. ATP + dCDP <=> ADP + dCTP (R02326, EC 2.7.4.6). Catalysed by nucleoside-diphosphate kinase: ndk.
7. New starting compound: UDP => dUDP. dUDP + Thioredoxin disulfide + H2O <=> Thioredoxin + UDP (R02018, EC 1.17.4.1). Catalysed by ribonucleoside-diphosphate reductase alpha chain: MUN87_20385; ribonucleoside-diphosphate reductase beta chain: MUN87_20380.
8. dUDP <=> dUTP. ATP + dUDP <=> ADP + dUTP (R02331, EC 2.7.4.6). Catalysed by nucleoside-diphosphate kinase: ndk.

Pyrimidine degradation, uracil => beta-alanine, thymine => 3-aminoisobutanoate (module M00046, partly present)
1. Uracil <=> 5,6-Dihydrouracil. 5,6-Dihydrouracil + NAD+ <=> Uracil + NADH + H+ (R00977, EC 1.3.1.1). Catalysed by dihydropyrimidine dehydrogenase (NAD+) subunit PreA: preA (MUN87_17455).
2. 5,6-Dihydrouracil <=> 3-Ureidopropionate. 5,6-Dihydrouracil + H2O <=> 3-Ureidopropionate (R02269, EC 3.5.2.2). Catalysed by dihydropyrimidinase: hydA (MUN87_17460).
3. 3-Ureidopropionate => beta-Alanine. 3-Ureidopropionate + H2O <=> beta-Alanine + CO2 + Ammonia (R00905, EC 3.5.1.6). Catalysed by beta-ureidopropionase: MUN87_17445; beta-ureidopropionase / N-carbamoyl-L-amino-acid hydrolase: MUN87_17675.
4. New starting compound: Thymine <=> (R)-5,6-Dihydrothymine. (R)-5,6-Dihydrothymine + NAD+ <=> Thymine + NADH + H+ (R11026, EC 1.3.1.1). Catalysed by dihydropyrimidine dehydrogenase (NAD+) subunit PreA: preA.
5. (R)-5,6-Dihydrothymine <=> (R)-3-Ureidoisobutyrate. (R)-5,6-Dihydrothymine + H2O <=> (R)-3-Ureidoisobutyrate (R03055, EC 3.5.2.2). Catalysed by dihydropyrimidinase: hydA.
6. (R)-3-Ureidoisobutyrate => (R)-3-Amino-2-methylpropanoate. (R)-3-Ureidoisobutyrate + H2O <=> (R)-3-Amino-2-methylpropanoate + CO2 + Ammonia (R04666, EC 3.5.1.6). Catalysed by beta-ureidopropionase: MUN87_17445; beta-ureidopropionase / N-carbamoyl-L-amino-acid hydrolase: MUN87_17675.

De novo pyrimidine biosynthesis, glutamine (+ PRPP) => UMP (module M00051, partly present)
1. L-Glutamine => Carbamoyl phosphate. 2 ATP + L-Glutamine + HCO3- + H2O <=> 2 ADP + Orthophosphate + L-Glutamate + Carbamoyl phosphate (R00575, EC 6.3.5.5). Catalysed by carbamoyl-phosphate synthase large subunit: carB (MUN87_16220), carB (MUN87_00985); carbamoyl-phosphate synthase small subunit: MUN87_16215, MUN87_00980.
2. Carbamoyl phosphate => N-Carbamoyl-L-aspartate. Carbamoyl phosphate + L-Aspartate <=> Orthophosphate + N-Carbamoyl-L-aspartate (R01397, EC 2.1.3.2). Catalysed by aspartate carbamoyltransferase catalytic subunit: MUN87_00970.
3. N-Carbamoyl-L-aspartate <=> (S)-Dihydroorotate. (S)-Dihydroorotate + H2O <=> N-Carbamoyl-L-aspartate (R01993, EC 3.5.2.3). Catalysed by dihydroorotase: MUN87_16780, MUN87_00975.
4. (S)-Dihydroorotate <=> Orotate. (S)-Dihydroorotate + NAD+ <=> Orotate + H+ + NADH (R01869, EC 1.3.1.14). Catalysed by dihydroorotate dehydrogenase electron transfer subunit: MUN87_17680, MUN87_00990; dihydroorotate dehydrogenase (NAD+) catalytic subunit: MUN87_17685, MUN87_00995.
5. Orotate + 5-Phospho-alpha-D-ribose 1-diphosphate <=> Orotidine 5'-phosphate. Orotidine 5'-phosphate + Diphosphate <=> Orotate + 5-Phospho-alpha-D-ribose 1-diphosphate (R01870, EC 2.4.2.10). Catalysed by orotate phosphoribosyltransferase: pyrE (MUN87_01005).
6. Orotidine 5'-phosphate => UMP. Orotidine 5'-phosphate <=> UMP + CO2 (R00965, EC 4.1.1.23). Catalysed by orotidine-5'-phosphate decarboxylase: pyrF (MUN87_01000).

Pyrimidine deoxyribonucleotide biosynthesis, UDP => dTTP (module M00938, partly present)
1. UDP => dUDP. Reaction R02018 (MUN87_20385, MUN87_20380), as in step 7 of module M00053.
2. dUDP <=> dUTP. Reaction R02331 (ndk), as in step 8 of module M00053.
3. dUTP => dUMP. Reaction R02100. No gene is listed for this step.
4. dUMP => dTMP. dUMP + 5,10-Methylenetetrahydrofolate <=> Dihydrofolate + dTMP (R02101, EC 2.1.1.45). Catalysed by thymidylate synthase: MUN87_02695.
5. dTMP => dTDP. ATP + dTMP <=> ADP + dTDP (R02094, EC 2.7.4.9). Catalysed by dTMP kinase: tmk (MUN87_13850).
6. dTDP <=> dTTP. ATP + dTDP <=> ADP + dTTP (R02093, EC 2.7.4.6). Catalysed by nucleoside-diphosphate kinase: ndk.

Further reactions
* Uracil => UMP. UMP + Diphosphate <=> Uracil + 5-Phospho-alpha-D-ribose 1-diphosphate (R00966, EC 2.4.2.9). Catalysed by uracil phosphoribosyltransferase: upp (MUN87_09450); pyrimidine operon attenuation protein / uracil phosphoribosyltransferase: pyrR (MUN87_00960).
* UMP => Uridine. UMP + H2O <=> Uridine + Orthophosphate (R00963, EC 3.1.3.5). Catalysed by 5'-nucleotidase / UDP-sugar diphosphatase: MUN87_19415.
* Uridine => UMP. ATP + Uridine <=> ADP + UMP (R00964, EC 2.7.1.48). Catalysed by uridine kinase: udk (MUN87_04155).
* Uridine => UMP. UTP + Uridine <=> UDP + UMP (R00967). Catalysed by uridine kinase: udk.
* Uridine => UMP. GTP + Uridine <=> GDP + UMP (R00968, EC 2.7.1.48). Catalysed by uridine kinase: udk.
* Uridine => UMP. ITP + Uridine <=> IDP + UMP (R00970). Catalysed by uridine kinase: udk.
* Uridine <=> Uracil. Uridine + Orthophosphate <=> Uracil + alpha-D-Ribose 1-phosphate (R01876, EC 2.4.2.2). Catalysed by pyrimidine-nucleoside phosphorylase: MUN87_00375, MUN87_03220.
* Uridine => UMP. dGTP + Uridine <=> dGDP + UMP (R01880). Catalysed by uridine kinase: udk.
* Uridine => UMP. dTTP + Uridine <=> dTDP + UMP (R02097). Catalysed by uridine kinase: udk.
* Uridine => UMP. dCTP + Uridine <=> dCDP + UMP (R02327). Catalysed by uridine kinase: udk.
* Uridine => UMP. dUTP + Uridine <=> dUDP + UMP (R02332). Catalysed by uridine kinase: udk.
* dUMP => dUDP. ATP + dUMP <=> ADP + dUDP (R02098, EC 2.7.4.9). Catalysed by dTMP kinase: tmk.
* dUMP => Deoxyuridine. dUMP + H2O <=> Deoxyuridine + Orthophosphate (R02102, EC 3.1.3.5). Catalysed by 5'-nucleotidase / UDP-sugar diphosphatase: MUN87_19415.
* Deoxyuridine => dUMP. ATP + Deoxyuridine <=> ADP + dUMP (R02099, EC 2.7.1.21). Catalysed by thymidine kinase: MUN87_09515.
* Deoxyuridine <=> Uracil. Deoxyuridine + Orthophosphate <=> Uracil + 2-Deoxy-D-ribose 1-phosphate (R02484, EC 2.4.2.2). Catalysed by pyrimidine-nucleoside phosphorylase: MUN87_00375, MUN87_03220.
* dTMP => Thymidine. dTMP + H2O <=> Thymidine + Orthophosphate (R01569, EC 3.1.3.5). Catalysed by 5'-nucleotidase / UDP-sugar diphosphatase: MUN87_19415.
* Thymidine => dTMP. ATP + Thymidine <=> ADP + dTMP (R01567, EC 2.7.1.21). Catalysed by thymidine kinase: MUN87_09515.
* Thymidine <=> Thymine + 2-Deoxy-D-ribose 1-phosphate. Thymidine + Orthophosphate <=> Thymine + 2-Deoxy-D-ribose 1-phosphate (R01570, EC 2.4.2.2). Catalysed by pyrimidine-nucleoside phosphorylase: MUN87_00375, MUN87_03220.
* dTTP => dTMP. dTTP + H2O <=> dTMP + Diphosphate (R11323, EC 3.6.1.-). Catalysed by nucleoside triphosphate pyrophosphatase: MUN87_20040.
* UTP => UMP. UTP + H2O <=> UMP + Diphosphate (R00662, EC 3.6.1.-). Catalysed by nucleoside triphosphate pyrophosphatase: MUN87_20040.
* CTP => CMP. CTP + H2O <=> CMP + Diphosphate (R00515, EC 3.6.1.-). Catalysed by nucleoside triphosphate pyrophosphatase: MUN87_20040.
* Cytosine => Uracil. Cytosine + H2O <=> Uracil + Ammonia (R00974, EC 3.5.4.1). Catalysed by cytosine/creatinine deaminase: MUN87_07910, codA (MUN87_08110), MUN87_11355, MUN87_11360.
* Cytosine <=> Cytidine. Cytidine + Orthophosphate <=> Cytosine + alpha-D-Ribose 1-phosphate (R02296, EC 2.4.2.2). Catalysed by pyrimidine-nucleoside phosphorylase: MUN87_00375, MUN87_03220.
* Cytidine => CMP. ATP + Cytidine <=> ADP + CMP (R00513, EC 2.7.1.48). Catalysed by uridine kinase: udk.
* CMP => Cytidine. CMP + H2O <=> Cytidine + Orthophosphate (R00511, EC 3.1.3.5). Catalysed by 5'-nucleotidase / UDP-sugar diphosphatase: MUN87_19415.
* Cytidine => CMP. UTP + Cytidine <=> UDP + CMP (R00516). Catalysed by uridine kinase: udk.
* CMP <=> CDP. ATP + CMP <=> ADP + CDP (R00512, EC 2.7.4.25). Catalysed by CMP/dCMP kinase: cmk (MUN87_03020).
* dCMP => dUMP. dCMP + H2O <=> dUMP + Ammonia (R01663, EC 3.5.4.12). Catalysed by dCMP deaminase: MUN87_03970.
* dCMP => Deoxycytidine. dCMP + H2O <=> Deoxycytidine + Orthophosphate (R01664, EC 3.1.3.5). Catalysed by 5'-nucleotidase / UDP-sugar diphosphatase: MUN87_19415.
* dCMP <=> dCDP. ATP + dCMP <=> ADP + dCDP (R01665, EC 2.7.4.25). Catalysed by CMP/dCMP kinase: cmk.
* 2'-Deoxy-5-hydroxymethylcytidine-5'-diphosphate => 2'-Deoxy-5-hydroxymethylcytidine-5'-triphosphate. 2'-Deoxy-5-hydroxymethylcytidine-5'-diphosphate + ATP <=> 2'-Deoxy-5-hydroxymethylcytidine-5'-triphosphate + ADP (R00139, EC 2.7.4.6). Catalysed by nucleoside-diphosphate kinase: ndk.
* Deoxycytidine => Deoxyuridine. Deoxycytidine + H2O <=> Deoxyuridine + Ammonia (R02485, EC 3.5.4.5). Catalysed by cytidine deaminase: MUN87_00395.
* dCTP => dUTP. dCTP + H2O <=> dUTP + Ammonia (R02325, EC 3.5.4.13). Catalysed by dCTP deaminase: dcd (MUN87_18740).
* Cytidine => CMP. GTP + Cytidine <=> GDP + CMP (R00517, EC 2.7.1.48). Catalysed by uridine kinase: udk.
* Cytidine => CMP. dATP + Cytidine <=> dADP + CMP (R01548). Catalysed by uridine kinase: udk.
* Cytidine => Uridine. Cytidine + H2O <=> Uridine + Ammonia (R01878, EC 3.5.4.5). Catalysed by cytidine deaminase: MUN87_00395.
* Cytidine => CMP. dGTP + Cytidine <=> dGDP + CMP (R02091). Catalysed by uridine kinase: udk.
* Cytidine => CMP. dCTP + Cytidine <=> dCDP + CMP (R02371). Catalysed by uridine kinase: udk.
* Cytidine => CMP. dUTP + Cytidine <=> dUDP + CMP (R02372). Catalysed by uridine kinase: udk.
* 5-Methylcytosine => Thymine. 5-Methylcytosine + H2O <=> Thymine + Ammonia (R01411, EC 3.5.4.1). Catalysed by cytosine/creatinine deaminase: MUN87_07910, codA, MUN87_11355, MUN87_11360.
* 2',3'-Cyclic UMP => 3'-UMP. 2',3'-Cyclic UMP + H2O <=> 3'-UMP (R03538, EC 3.1.4.16). Catalysed by 2',3'-cyclic-nucleotide 2'-phosphodiesterase / 3'-nucleotidase: MUN87_10170; 2',3'-cyclic-nucleotide 2'-phosphodiesterase: MUN87_01675.
* 3'-UMP => Uridine. 3'-UMP + H2O <=> Uridine + Orthophosphate (R01877, EC 3.1.3.6). Catalysed by 2',3'-cyclic-nucleotide 2'-phosphodiesterase / 3'-nucleotidase: MUN87_10170.
* 2',3'-Cyclic CMP => 3'-CMP. 2',3'-Cyclic CMP + H2O <=> 3'-CMP (R03929, EC 3.1.4.16). Catalysed by 2',3'-cyclic-nucleotide 2'-phosphodiesterase / 3'-nucleotidase: MUN87_10170; 2',3'-cyclic-nucleotide 2'-phosphodiesterase: MUN87_01675.
* 3'-CMP => Cytidine. 3'-CMP + H2O <=> Cytidine + Orthophosphate (R02370, EC 3.1.3.6). Catalysed by 2',3'-cyclic-nucleotide 2'-phosphodiesterase / 3'-nucleotidase: MUN87_10170.

Modules complete in this genome
* Pyrimidine ribonucleotide biosynthesis, UMP => UDP/UTP,CDP/CTP (M00052)
* Deoxyribonucleotide biosynthesis, ADP/GDP/CDP/UDP => dATP/dGTP/dCTP/dUTP (M00053)
